Menaquinone biosynthesis in Streptomyces toyocaensis

Class: Quinol/quinone metabolism. Proteins placed by automatic annotation (unreviewed entries).

Sub-pathway: menaquinol from 1,4-dihydroxy-2-naphthoate
Step 2 of 2: demethylmenaquinone methyltransferase (EC 2.1.1.163). Genes: menG (BU52_28335, A0A081XK11), menG (BU52_06105, A0A081XWS7)
  a 2-demethylmenaquinol + S-adenosyl-L-methionine = a menaquinol + S-adenosyl-L-homocysteine + H(+) [RHEA:42640]

Not placed at a step:
Member: futalosine hydrolase (EC 3.2.2.26). Genes: mqnB (BU52_08490, A0A081XVC3)
  futalosine + H2O = dehypoxanthine futalosine + hypoxanthine [RHEA:25904]
Member: aminodeoxyfutalosine synthase (EC 2.5.1.120). Genes: mqnE (BU52_05880, A0A081XWN2)
  3-[(1-carboxyvinyl)-oxy]benzoate + S-adenosyl-L-methionine + H2O = 6-amino-6-deoxyfutalosine + hydrogencarbonate + L-methionine + H(+) [RHEA:33075]
Member: cyclic dehypoxanthinyl futalosine synthase (EC 1.21.98.1). Genes: mqnC (BU52_06095, A0A081XWS5)
  dehypoxanthine futalosine + S-adenosyl-L-methionine = cyclic dehypoxanthinylfutalosinate + 5'-deoxyadenosine + L-methionine + H(+) [RHEA:33083]
Member: 5,8-dihydroxy-2-naphthoate synthase (EC 4.1.99.29). Genes: mqnD (BU52_08495, A0A081XVC4)
  cyclic dehypoxanthinylfutalosinate = 1,4-dihydroxy-6-naphthoate + dihydroxyacetone [RHEA:33087]
Member: chorismate dehydratase (EC 4.2.1.151). Genes: mqnA (BU52_05950, A0A081XWP6)
  chorismate = 3-[(1-carboxyvinyl)-oxy]benzoate + H2O [RHEA:40051]
Other members. Genes: BU52_22950 (A0A081XMX9)
